FMN biosynthesis in Quadrisphaera setariae

Class: Cofactor biosynthesis. Proteins placed by automatic annotation (unreviewed entries).

Sub-pathway: FMN from riboflavin (ATP route)
Step 1 of 1: riboflavin kinase (EC 2.7.1.26); FAD synthase (EC 2.7.7.2). Genes: FMM08_13390 (A0A5C8ZF21)
  riboflavin + ATP = FMN + ADP + H(+) [RHEA:14357]
  FMN + ATP + H(+) = FAD + diphosphate [RHEA:17237]
